Cyanoamino acid metabolism - Lichenihabitans sp. PAMC28606
KEGG pathway liz00460
Organism: Lichenihabitans sp. PAMC28606 (Prokaryotes > Bacteria > Alphaproteobacteria > Lichenihabitans)
Genes are placed on KEGG's reference pathway by orthology. The organism may not use every step.
Class: Metabolism > Metabolism of other amino acids

[Reactions]
alpha-Aminopropiononitrile => Alanine. alpha-Aminopropiononitrile + 2 H2O <=> Alanine + Ammonia (R03542, EC 3.5.5.1). Catalysed by nitrilase: LGH83_18150.
gamma-Amino-gamma-cyanobutanoate => Glutamate. gamma-Amino-gamma-cyanobutanoate + 2 H2O <=> Glutamate + Ammonia (R01887, EC 3.5.5.1). Catalysed by nitrilase: LGH83_18150.
L-Asparagine => L-Aspartate. L-Asparagine + H2O <=> L-Aspartate + Ammonia (R00485, EC 3.5.1.1). Catalysed by L-asparaginase / beta-aspartyl-peptidase: LGH83_14855.
3-Cyano-L-alanine => gamma-Glutamyl-beta-cyanoalanine. 3-Cyano-L-alanine + L-Glutamate <=> gamma-Glutamyl-beta-cyanoalanine + H2O (R03970, EC 2.3.2.2). Catalysed by gamma-glutamyltranspeptidase / glutathione hydrolase: ggt (LGH83_07965), LGH83_14410.
3-Aminopropiononitrile => gamma-Glutamyl-beta-aminopropiononitrile. 3-Aminopropiononitrile + L-Glutamate <=> gamma-Glutamyl-beta-aminopropiononitrile + H2O (R03971, EC 2.3.2.2). Catalysed by gamma-glutamyltranspeptidase / glutathione hydrolase: ggt, LGH83_14410.
Dhurrin => (S)-4-Hydroxymandelonitrile. Dhurrin + H2O <=> (S)-4-Hydroxymandelonitrile + beta-D-Glucose (R10035, EC 3.2.1.21). Catalysed by beta-glucosidase: LGH83_18790.
Glycine <=> L-Serine. 5,10-Methylenetetrahydrofolate + Glycine + H2O <=> Tetrahydrofolate + L-Serine (R00945, EC 2.1.2.1). Catalysed by glycine hydroxymethyltransferase: LGH83_03135.
Prunasin => Mandelonitrile. Prunasin + H2O <=> Mandelonitrile + D-Glucose (R02558, EC 3.2.1.21). Catalysed by beta-glucosidase: LGH83_18790.
Amygdalin => Prunasin. Prunasin + D-Glucose <=> Amygdalin + H2O (R02985, EC 3.2.1.21). Catalysed by beta-glucosidase: LGH83_18790.
Lotaustralin => (2R)-2-Hydroxy-2-methylbutanenitrile. Lotaustralin + H2O <=> (2R)-2-Hydroxy-2-methylbutanenitrile + beta-D-Glucose (R10039, EC 3.2.1.21). Catalysed by beta-glucosidase: LGH83_18790.
Linamarin => Acetone cyanohydrin. Linamarin + H2O <=> Acetone cyanohydrin + beta-D-Glucose (R10040, EC 3.2.1.21). Catalysed by beta-glucosidase: LGH83_18790.
